Protein lipoylation via exogenous pathway in Blastobotrys ciferrii

Class: Protein modification. Proteins placed by automatic annotation (unreviewed entries).

Other members. Genes: TRICI_001222 (A0A642VB85)
